MapMan bin: Coenzyme metabolism > prenylquinone biosynthesis > ubiquinone biosynthesis > hydroxylase (COQ6)
Species: Secale cereale
Database: MapMan bin assignment (PLAZA 5.0)
Identifier: 7.8.3.4
Parent bin: Coenzyme metabolism > prenylquinone biosynthesis > ubiquinone biosynthesis

Genes assigned to this bin (3):
- GWHGASIY036589
- GWHGASIY037143
- GWHGASIY037145
